NAD(+) biosynthesis in Pasteurella bettyae CCUG 2042

Class: Cofactor biosynthesis. Proteins placed by automatic annotation (unreviewed entries).

Sub-pathway: NAD(+) from deamido-NAD(+) (ammonia route)
Step 1 of 1: NAD(+) synthase (EC 6.3.1.5). Genes: nadE (HMPREF1052_0349, I3DBJ9)
  deamido-NAD(+) + NH4(+) + ATP = AMP + diphosphate + NAD(+) + H(+) [RHEA:21188]

Sub-pathway: nicotinate D-ribonucleotide from nicotinate
Step 1 of 1: nicotinate phosphoribosyltransferase (EC 6.3.4.21). Genes: pncB (HMPREF1052_0350, I3DBS1)
  5-phospho-alpha-D-ribose 1-diphosphate + nicotinate + ATP + H2O = nicotinate beta-D-ribonucleotide + ADP + phosphate + diphosphate [RHEA:36163]
